Isoleucine, leucine, valine biosynthesis in Silvimonas soli 17-6

Genome GCF_030035605.1 (Betaproteobacteria); 10 of 11 orthologous groups present.

- IlvA, Threonine deaminase (COG1171; EC 4.3.1.19): N7220_RS09760 (WP_283151263.1, 506 aa), N7220_RS11280 (WP_283147621.1, 324 aa)
- IlvB, Acetolactate synthase large subunit (COG0028; EC 2.2.1.6): N7220_RS11945 (WP_283147746.1, 588 aa), N7220_RS15805 (WP_283148479.1, 574 aa)
- IlvH, Acetolactate synthase small subunit (COG0440; EC 2.2.1.6): N7220_RS11940 (WP_283147745.1, 163 aa)
- IlvC, Ketol-acid reductoisomerase (COG0059; EC 1.1.1.86): N7220_RS11935 (WP_283147744.1, 338 aa)
- IlvD, Dihydroxyacid dehydratase (COG0129; EC 4.2.1.9): N7220_RS03810 (WP_283150149.1, 611 aa), N7220_RS14215 (WP_283148188.1, 618 aa)
- LeuA, Isopropylmalate synthase (COG0119; EC 2.3.3.13): N7220_RS08145 (WP_283150958.1, 596 aa), N7220_RS16865 (WP_283148685.1, 549 aa)
- LeuC, 3-isopropylmalate dehydratase large subunit (COG0065; EC 4.2.1.33): N7220_RS01985 (WP_283149799.1, 468 aa)
- LeuD, 3-isopropylmalate dehydratase small subunit (COG0066; EC 4.2.1.33): N7220_RS01975 (WP_283149797.1, 213 aa)
- IlvE, Branched-chain amino acid aminotransferase (COG0115; EC 2.6.1.42): N7220_RS04110 (WP_283150204.1, 307 aa), N7220_RS07535 (WP_283150842.1, 293 aa), N7220_RS15000 (WP_283148328.1, 275 aa)
- AspB, Alanine aminotransferase (COG0436; EC 2.6.1.2): N7220_RS00685 (WP_283149549.1, 396 aa), N7220_RS03860 (WP_283150159.1, 383 aa), N7220_RS04680 (WP_283150303.1, 384 aa), N7220_RS05920 (WP_283150536.1, 397 aa), N7220_RS11430 (WP_283147651.1, 551 aa), N7220_RS15260 (WP_283148379.1, 409 aa)
Not found in this genome: TyrB (COG1448)
